EMBL GEMs Vibrio litoralis DSM 17657: Transport, Inner Membrane (part 1 of 2)
Organism: Vibrio litoralis DSM 17657
200 reactions and 134 genes.
The model file names no subsystems; reactions are grouped by the subsystem or pathway that their identifiers have in BiGG, VMH, KEGG or MetaCyc, so a group may be only a fragment of its pathway.

1. 1,2 diacylglycerol transport via flipping (periplasm to cytoplasm, n-C16:1) (12DGR161tipp)
   1,2-Diacyl-sn-glycerol (dihexadec-9-enoyl, n-C16:1) [periplasm] -> 1,2-Diacyl-sn-glycerol (dihexadec-9-enoyl, n-C16:1) [cytosol]

2. (R)-Propane-1,2-diol facilitated transport (periplasm) (12PPDRtpp)
   (R)-Propane-1,2-diol [periplasm] <-> (R)-Propane-1,2-diol [cytosol]

3. (S)-Propane-1,2-diol facilitated transport (periplasm) (12PPDStpp)
   (S)-Propane-1,2-diol [periplasm] <-> (S)-Propane-1,2-diol [cytosol]
   Genes: WP_051241168.1

4. 1,4-alpha-D-glucan transport via ABC system (periplasm) (14GLUCANabcpp)
   ATP [cytosol] + H2O [cytosol] + 1,4-alpha-D-glucan [periplasm] -> 1,4-alpha-D-glucan [cytosol] + ADP [cytosol] + H+ [cytosol] + Phosphate [cytosol]
   Genes: WP_027696572.1 and WP_027696574.1 and WP_027696575.1 and WP_083962798.1

5. 2-Acyl-sn-glycero-3-phosphatidate (n-C12:0) transporter via facilitated diffusion (periplasm) (2AGPA120tipp)
   2-dodecanoyl-sn-glycerol 3-phosphate [periplasm] -> 2-dodecanoyl-sn-glycerol 3-phosphate [cytosol]

6. 2-Acyl-sn-glycero-3-phosphatidate (n-C14:0) transporter via facilitated diffusion (periplasm) (2AGPA140tipp)
   2-tetradecanoyl-sn-glycerol 3-phosphate [periplasm] -> 2-tetradecanoyl-sn-glycerol 3-phosphate [cytosol]

7. 2-Acyl-sn-glycero-3-phosphatidate (n-C14:1) transporter via facilitated diffusion (periplasm) (2AGPA141tipp)
   2-tetradec-7-enoyl-sn-glycerol 3-phosphate [periplasm] -> 2-tetradec-7-enoyl-sn-glycerol 3-phosphate [cytosol]

8. 2-Acyl-sn-glycero-3-phosphatidate (n-C16:0) transporter via facilitated diffusion (periplasm) (2AGPA160tipp)
   2-hexadecanoyl-sn-glycerol 3-phosphate [periplasm] -> 2-hexadecanoyl-sn-glycerol 3-phosphate [cytosol]

9. 2-Acyl-sn-glycero-3-phosphatidate (n-C16:1) transporter via facilitated diffusion (periplasm) (2AGPA161tipp)
   2-hexadec-9-enoyl-sn-glycerol 3-phosphate [periplasm] -> 2-hexadec-9-enoyl-sn-glycerol 3-phosphate [cytosol]

10. 2-Acyl-sn-glycero-3-phosphatidate (n-C18:0) transporter via facilitated diffusion (periplasm) (2AGPA180tipp)
   2-octadecanoyl-sn-glycerol 3-phosphate [periplasm] -> 2-octadecanoyl-sn-glycerol 3-phosphate [cytosol]

11. 2-Acyl-sn-glycero-3-phosphatidate (n-C18:1) transporter via facilitated diffusion (periplasm) (2AGPA181tipp)
   2-octadec-11-enoyl-sn-glycerol 3-phosphate [periplasm] -> 2-octadec-11-enoyl-sn-glycerol 3-phosphate [cytosol]

12. 2-Acyl-sn-glycero-3-phosphoethanolamine (n-C12:0) transporter via facilitated diffusion (periplasm) (2AGPE120tipp)
   2-Acyl-sn-glycero-3-phosphoethanolamine (n-C12:0) [periplasm] -> 2-Acyl-sn-glycero-3-phosphoethanolamine (n-C12:0) [cytosol]

13. 2-Acyl-sn-glycero-3-phosphoethanolamine (n-C14:0) transporter via facilitated diffusion (periplasm) (2AGPE140tipp)
   2-Acyl-sn-glycero-3-phosphoethanolamine (n-C14:0) [periplasm] -> 2-Acyl-sn-glycero-3-phosphoethanolamine (n-C14:0) [cytosol]

14. 2-Acyl-sn-glycero-3-phosphoethanolamine (n-C14:1) transporter via facilitated diffusion (periplasm) (2AGPE141tipp)
   2-Acyl-sn-glycero-3-phosphoethanolamine (n-C14:1) [periplasm] -> 2-Acyl-sn-glycero-3-phosphoethanolamine (n-C14:1) [cytosol]

15. 2-Acyl-sn-glycero-3-phosphoethanolamine (n-C16:0) transporter via facilitated diffusion (periplasm) (2AGPE160tipp)
   2-Acyl-sn-glycero-3-phosphoethanolamine (n-C16:0) [periplasm] -> 2-Acyl-sn-glycero-3-phosphoethanolamine (n-C16:0) [cytosol]

16. 2-Acyl-sn-glycero-3-phosphoethanolamine (n-C16:1) transporter via facilitated diffusion (periplasm) (2AGPE161tipp)
   2-Acyl-sn-glycero-3-phosphoethanolamine (n-C16:1) [periplasm] -> 2-Acyl-sn-glycero-3-phosphoethanolamine (n-C16:1) [cytosol]

17. 2-Acyl-sn-glycero-3-phosphoethanolamine (n-C18:0) transporter via facilitated diffusion (periplasm) (2AGPE180tipp)
   2-Acyl-sn-glycero-3-phosphoethanolamine (n-C18:0) [periplasm] -> 2-Acyl-sn-glycero-3-phosphoethanolamine (n-C18:0) [cytosol]

18. 2-Acyl-sn-glycero-3-phosphoethanolamine (n-C18:1) transporter via facilitated diffusion (periplasm) (2AGPE181tipp)
   2-Acyl-sn-glycero-3-phosphoethanolamine (n-C18:1) [periplasm] -> 2-Acyl-sn-glycero-3-phosphoethanolamine (n-C18:1) [cytosol]

19. 2-Acyl-sn-glycero-3-phosphoglycerol (n-C12:0) transporter via facilitated diffusion (periplasm) (2AGPG120tipp)
   2-Acyl-sn-glycero-3-phosphoglycerol (n-C12:0) [periplasm] -> 2-Acyl-sn-glycero-3-phosphoglycerol (n-C12:0) [cytosol]

20. 2-Acyl-sn-glycero-3-phosphoglycerol (n-C14:0) transporter via facilitated diffusion (periplasm) (2AGPG140tipp)
   2-Acyl-sn-glycero-3-phosphoglycerol (n-C14:0) [periplasm] -> 2-Acyl-sn-glycero-3-phosphoglycerol (n-C14:0) [cytosol]

21. 2-Acyl-sn-glycero-3-phosphoglycerol (n-C14:1) transporter via facilitated diffusion (periplasm) (2AGPG141tipp)
   2-Acyl-sn-glycero-3-phosphoglycerol (n-C14:1) [periplasm] -> 2-Acyl-sn-glycero-3-phosphoglycerol (n-C14:1) [cytosol]

22. 2-Acyl-sn-glycero-3-phosphoglycerol (n-C16:0) transporter via facilitated diffusion (periplasm) (2AGPG160tipp)
   2-Acyl-sn-glycero-3-phosphoglycerol (n-C16:0) [periplasm] -> 2-Acyl-sn-glycero-3-phosphoglycerol (n-C16:0) [cytosol]

23. 2-Acyl-sn-glycero-3-phosphoglycerol (n-C16:1) transporter via facilitated diffusion (periplasm) (2AGPG161tipp)
   2-Acyl-sn-glycero-3-phosphoglycerol (n-C16:1) [periplasm] -> 2-Acyl-sn-glycero-3-phosphoglycerol (n-C16:1) [cytosol]

24. 2-Acyl-sn-glycero-3-phosphoglycerol (n-C18:0) transporter via facilitated diffusion (periplasm) (2AGPG180tipp)
   2-Acyl-sn-glycero-3-phosphoglycerol (n-C18:0) [periplasm] -> 2-Acyl-sn-glycero-3-phosphoglycerol (n-C18:0) [cytosol]

25. 2-Acyl-sn-glycero-3-phosphoglycerol (n-C18:1) transporter via facilitated diffusion (periplasm) (2AGPG181tipp)
   2-Acyl-sn-glycero-3-phosphoglycerol (n-C18:1) [periplasm] -> 2-Acyl-sn-glycero-3-phosphoglycerol (n-C18:1) [cytosol]

26. 3-hydroxypropionate transport via proton symport (periplasm) (3HPPtpp)
   3-Hydroxypropanoate [cytosol] + H+ [cytosol] -> 3-Hydroxypropanoate [periplasm] + H+ [periplasm]

27. 3OXOADPt LPAREN pp RPAREN (3OXOADPt_pp)
   H+ [periplasm] + 3-Oxoadipate [periplasm] <-> H+ [cytosol] + 3-Oxoadipate [cytosol]

28. 4 hydroxyphenylacetate transport in via proton symport periplasm (4HOXPACt2pp)
   H+ [periplasm] + 4-Hydroxyphenylacetate [periplasm] -> H+ [cytosol] + 4-Hydroxyphenylacetate [cytosol]
   Genes: WP_027696538.1

29. Acetaldehyde reversible transport (periplasm) (ACALDtpp)
   Acetaldehyde [periplasm] <-> Acetaldehyde [cytosol]
   Genes: none (spontaneous)

30. N-Acetyl-D-glucosamine transport via PEP:Pyr PTS  (periplasm) (ACGAptspp)
   Phosphoenolpyruvate [cytosol] + N-Acetyl-D-glucosamine [periplasm] -> N-Acetyl-D-glucosamine 6-phosphate [cytosol] + Pyruvate [cytosol]
   Genes: WP_027696970.1 and WP_027696971.1 and WP_027696993.1

31. Pyruvate reversible transport via proton symport (periplasm) (PYRt2rpp)
   H+ [periplasm] + Pyruvate [periplasm] <-> H+ [cytosol] + Pyruvate [cytosol]
   Genes: WP_027698065.1

32. N-acetylmuramate transport via PEP:Pyr PTS (periplasm) (ACMUMptspp)
   Phosphoenolpyruvate [cytosol] + N-Acetylmuramate [periplasm] -> N-acetylmuramate 6-phosphate [cytosol] + Pyruvate [cytosol]
   Genes: WP_027695053.1 and WP_027696969.1 and WP_027696970.1 and WP_027696971.1

33. O-Acetyl-L-serine export via facilitated transport (ACSERtpp)
   O-Acetyl-L-serine [cytosol] -> O-Acetyl-L-serine [periplasm]
   Genes: WP_027695532.1 or WP_083962776.1

34. Acetate reversible transport via proton symport (periplasm) (ACt2rpp)
   Acetate [periplasm] + H+ [periplasm] <-> Acetate [cytosol] + H+ [cytosol]
   Genes: WP_027698065.1

35. Na+/Acetate symport (periplasm) (ACt4pp)
   Acetate [periplasm] + Sodium [periplasm] <-> Acetate [cytosol] + Sodium [cytosol]
   Genes: WP_027698065.1

36. Adenine transport via proton symport (reversible) (periplasm) (ADEt2rpp)
   Adenine [periplasm] + H+ [periplasm] <-> Adenine [cytosol] + H+ [cytosol]
   Genes: WP_027697524.1 or WP_027698007.1

37. D-alanyl-D-alanine (DalaDala) transport via ABC system (periplasm) (ALAALAabcpp)
   ATP [cytosol] + H2O [cytosol] + D-Alanyl-D-alanine [periplasm] -> ADP [cytosol] + D-Alanyl-D-alanine [cytosol] + H+ [cytosol] + Phosphate [cytosol]
   Genes: (WP_027696093.1 and WP_027696094.1 and WP_027696096.1 and WP_027696869.1 and WP_038149913.1) or (WP_027696093.1 and WP_027696094.1 and WP_027696096.1 and WP_038149913.1 and WP_051241214.1) or (WP_027696093.1 and WP_027696094.1 and WP_038149913.1 and WP_038149990.1 and WP_051241214.1)

38. L-alanine transport in via sodium symport (periplasm) (ALAt4pp)
   L-Alanine [periplasm] + Sodium [periplasm] -> L-Alanine [cytosol] + Sodium [cytosol]
   Genes: WP_038149987.1

39. Arsenite transporter via sodium antiport (periplasm) (ASO3t4pp)
   Arsenite [cytosol] + Sodium [periplasm] -> Sodium [cytosol] + Arsenite [periplasm]
   Genes: WP_027697278.1

40. L-aspartate transport via ABC system (periplasm) (ASPabcpp), EC 3.6.3.21
   ATP [cytosol] + H2O [cytosol] + L-Aspartate [periplasm] -> ADP [cytosol] + L-Aspartate [cytosol] + H+ [cytosol] + Phosphate [cytosol]
   Genes: WP_027696498.1 and WP_027696499.1 and WP_027696500.1 and WP_027696501.1

41. L-asparate transport via proton symport (3 H) (periplasm) (ASPt2_3pp)
   L-Aspartate [periplasm] + 3 H+ [periplasm] -> L-Aspartate [cytosol] + 3 H+ [cytosol]
   Genes: WP_027697334.1 or WP_027698059.1

42. L-aspartate transport in via proton symport (periplasm) (ASPt2pp)
   L-Aspartate [periplasm] + H+ [periplasm] -> L-Aspartate [cytosol] + H+ [cytosol]
   Genes: WP_027695460.1

43. Butyrate transport via proton symport, reversible (periplasm) (BUTt2rpp)
   Butyrate (n-C4:0) [periplasm] + H+ [periplasm] <-> Butyrate (n-C4:0) [cytosol] + H+ [cytosol]
   Genes: WP_027698065.1

44. Butyrate transport via sodium symport (periplasm) (BUTt4pp)
   Butyrate (n-C4:0) [periplasm] + Sodium [periplasm] -> Butyrate (n-C4:0) [cytosol] + Sodium [cytosol]
   Genes: WP_027698065.1

45. L-Cysteinylglycine (Cys-Gly) transport via ABC system (periplasm) (CGLYabcpp)
   ATP [cytosol] + H2O [cytosol] + Cys-Gly [periplasm] -> ADP [cytosol] + Cys-Gly [cytosol] + H+ [cytosol] + Phosphate [cytosol]
   Genes: (WP_027696093.1 and WP_027696094.1 and WP_027696096.1 and WP_027696869.1 and WP_038149913.1) or (WP_027696093.1 and WP_027696094.1 and WP_027696096.1 and WP_038149913.1 and WP_051241214.1) or (WP_027696093.1 and WP_027696094.1 and WP_038149913.1 and WP_038149990.1 and WP_051241214.1)

46. Choline transport via proton symport (periplasm) (CHLt2pp)
   Choline [periplasm] + H+ [periplasm] -> Choline [cytosol] + H+ [cytosol]
   Genes: WP_027696086.1

47. Chitobiose transport via PEP:Pyr PTS (periplasm) (CHTBSptspp)
   Phosphoenolpyruvate [cytosol] + N,N'-diacetylchitobiose [periplasm] -> Diacetylchitobiose-6-phosphate [cytosol] + Pyruvate [cytosol]
   Genes: WP_027696970.1

48. CO2 transporter via diffusion (periplasm) (CO2tpp)
   CO2 [periplasm] <-> CO2 [cytosol]
   Genes: none (spontaneous)

49. L-carnitine transport via ABC system (periplasm) (CRNabcpp)
   ATP [cytosol] + H2O [cytosol] + L-Carnitine [periplasm] -> ADP [cytosol] + L-Carnitine [cytosol] + H+ [cytosol] + Phosphate [cytosol]
   Genes: (WP_027695555.1 and WP_027695557.1 and WP_027695558.1) or (WP_027695556.1 and WP_027695557.1 and WP_027695558.1)

50. L-carnitine outward transport (H+ antiport) (CRNt2rpp)
   L-Carnitine [periplasm] + H+ [periplasm] <-> L-Carnitine [cytosol] + H+ [cytosol]

51. D-carnitine transport via ABC system (periplasm) (CRNDabcpp)
   ATP [cytosol] + H2O [cytosol] + D-Carnitine [periplasm] -> ADP [cytosol] + D-Carnitine [cytosol] + H+ [cytosol] + Phosphate [cytosol]
   Genes: (WP_027695555.1 and WP_027695557.1 and WP_027695558.1) or (WP_027695556.1 and WP_027695557.1 and WP_027695558.1)

52. D-carnitine outward transport (H+ antiport) (CRNDt2rpp)
   D-Carnitine [periplasm] + H+ [periplasm] <-> D-Carnitine [cytosol] + H+ [cytosol]

53. Crotonobetaine transport via ABC system (periplasm) (CTBTabcpp)
   ATP [cytosol] + H2O [cytosol] + Crotonobetaine [periplasm] -> ADP [cytosol] + Crotonobetaine [cytosol] + H+ [cytosol] + Phosphate [cytosol]
   Genes: (WP_027695555.1 and WP_027695557.1 and WP_027695558.1) or (WP_027695556.1 and WP_027695557.1 and WP_027695558.1)

54. Cronobetaine outward transport (H+ antiport) (CTBTt2rpp)
   Crotonobetaine [periplasm] + H+ [periplasm] <-> Crotonobetaine [cytosol] + H+ [cytosol]

55. L-cysteine export via ABC system (cytoplasm to periplasm) (CYSabc2pp), EC 3.6.3.21
   ATP [cytosol] + L-Cysteine [cytosol] + H2O [cytosol] -> ADP [cytosol] + H+ [cytosol] + Phosphate [cytosol] + L-Cysteine [periplasm]
   Genes: WP_027697294.1 and WP_027697295.1

56. L-cysteine export via facilitated transport (CYStpp)
   L-Cysteine [cytosol] -> L-Cysteine [periplasm]
   Genes: WP_027695532.1 or WP_083962776.1

57. 1-deoxy-d-xyluose transport (DXYLUDtpp)
   H+ [periplasm] + 1-deoxy-D-xylulose [periplasm] -> 1-deoxy-D-xylulose [cytosol] + H+ [cytosol]

58. Ethanol reversible transport via diffusion (periplasm) (ETOHtrpp)
   Ethanol [periplasm] <-> Ethanol [cytosol]
   Genes: none (spontaneous)

59. Formaldehyde transport via diffusion (periplasm) (FALDtpp)
   Formaldehyde [periplasm] <-> Formaldehyde [cytosol]
   Genes: none (spontaneous)

60. Iron (II) transport via ABC system (GTP) (periplasm) (FE2Gabcpp)
   GTP [cytosol] + H2O [cytosol] + Fe2+ [periplasm] -> Fe2+ [cytosol] + GDP [cytosol] + H+ [cytosol] + Phosphate [cytosol]
   Genes: WP_027697496.1

61. Iron (III) transport via ABC system (GTP) (periplasm) (FE3Gabcpp)
   GTP [cytosol] + H2O [cytosol] + Fe3+ [periplasm] -> Fe3+ [cytosol] + GDP [cytosol] + H+ [cytosol] + Phosphate [cytosol]
   Genes: WP_027697496.1

62. Enterochelin transport (secretion) (FEENTERtpp)
   Enterochelin [cytosol] + H+ [periplasm] -> H+ [cytosol] + Enterochelin [periplasm]

63. Ferrioxamine E fe transport via ABC system periplasm (FEROXEFEabcpp)
   ATP [cytosol] + H2O [cytosol] + Ferrioxamine-E-fe [periplasm] -> ADP [cytosol] + H+ [cytosol] + Phosphate [cytosol] + Ferrioxamine-E-fe [cytosol]

64. Ferrioxamine E facilitated transport periplasm (FEROXEtpp)
   Ferrioxamine-E [periplasm] <-> Ferrioxamine-E [cytosol]

65. Formamide transport (FOAMtrpp)
   Formamide [cytosol] <-> Formamide [periplasm]

66. D-fructose transport via PEP:Pyr PTS (periplasm) (FRUptspp)
   Phosphoenolpyruvate [cytosol] + D-Fructose [periplasm] -> D-Fructose 1-phosphate [cytosol] + Pyruvate [cytosol]
   Genes: (WP_027696665.1 and WP_027696667.1 and WP_027696971.1) or (WP_027696665.1 and WP_027696667.1 and WP_027696970.1 and WP_027696971.1)

67. Fumarate transport via proton symport (3 H) (periplasm) (FUMt2_3pp)
   Fumarate [periplasm] + 3 H+ [periplasm] -> Fumarate [cytosol] + 3 H+ [cytosol]
   Genes: WP_027697334.1 or WP_027697504.1 or WP_027698059.1

68. Succinate:fumarate antiporter (periplasm) (SUCFUMtpp)
   Succinate [cytosol] + Fumarate [periplasm] <-> Fumarate [cytosol] + Succinate [periplasm]
   Genes: WP_027697334.1 or WP_027697504.1 or WP_027698059.1

69. Succintate transport via proton symport (3 H) (periplasm) (SUCCt2_3pp)
   3 H+ [periplasm] + Succinate [periplasm] -> 3 H+ [cytosol] + Succinate [cytosol]
   Genes: WP_027697334.1 or WP_027698059.1

70. Sn-glycerol-3-phosphocholine transport via ABC system (periplasm) (G3PCabcpp)
   ATP [cytosol] + H2O [cytosol] + Sn-Glycero-3-phosphocholine [periplasm] -> ADP [cytosol] + Sn-Glycero-3-phosphocholine [cytosol] + H+ [cytosol] + Phosphate [cytosol]

71. Sn-glycerol-3-phosphoethanolamine transport via ABC system (periplasm) (G3PIabcpp)
   ATP [cytosol] + H2O [cytosol] + Sn-Glycero-3-phospho-1-inositol [periplasm] -> ADP [cytosol] + Sn-Glycero-3-phospho-1-inositol [cytosol] + H+ [cytosol] + Phosphate [cytosol]

72. Sn-glycerol-3-phosphoserine transport via ABC system (periplasm) (G3PSabcpp)
   ATP [cytosol] + H2O [cytosol] + Glycerophosphoserine [periplasm] -> ADP [cytosol] + Glycerophosphoserine [cytosol] + H+ [cytosol] + Phosphate [cytosol]

73. D-galactose transport via ABC system (periplasm) (GALabcpp), EC 3.6.3.17
   ATP [cytosol] + H2O [cytosol] + D-Galactose [periplasm] -> ADP [cytosol] + D-Galactose [cytosol] + H+ [cytosol] + Phosphate [cytosol]
   Genes: WP_027695230.1 and WP_027695232.1 and WP_051241132.1 and WP_051241133.1

74. D-galactonate transport via proton symport (periplasm) (GALCTNt2pp)
   D-Galactonate [periplasm] + H+ [periplasm] -> D-Galactonate [cytosol] + H+ [cytosol]

75. Galactitol transport via PEP:Pyr PTS (periplasm) (GALTptspp)
   Phosphoenolpyruvate [cytosol] + Galactitol [periplasm] -> Galactitol 1-phosphate [cytosol] + Pyruvate [cytosol]

76. D-galacturonate transport via proton symport, reversible (periplasm) (GALURt2rpp)
   D-Galacturonate [periplasm] + H+ [periplasm] <-> D-Galacturonate [cytosol] + H+ [cytosol]

77. D-glucose transport via ABC system (periplasm) (GLCabcpp), EC 3.6.3.17
   ATP [cytosol] + H2O [cytosol] + D-Glucose [periplasm] -> ADP [cytosol] + D-Glucose [cytosol] + H+ [cytosol] + Phosphate [cytosol]
   Genes: WP_027697053.1 and WP_027697054.1 and WP_027697055.1 and WP_027697056.1

78. D-gluconate transport via proton symport, reversible (periplasm) (GLCNt2rpp)
   D-Gluconate [periplasm] + H+ [periplasm] <-> D-Gluconate [cytosol] + H+ [cytosol]
   Genes: WP_027695131.1 or WP_027697559.1

79. D-glucose transport via PEP:Pyr PTS (periplasm) (GLCptspp)
   Phosphoenolpyruvate [cytosol] + D-Glucose [periplasm] -> D-Glucose 6-phosphate [cytosol] + Pyruvate [cytosol]
   Genes: (WP_027696969.1 and WP_027696971.1) or (WP_027695361.1 and WP_027696969.1 and WP_027696970.1 and WP_027696971.1)

80. L-glutamine transport via ABC system (periplasm) (GLNabcpp), EC 3.6.3.21
   ATP [cytosol] + H2O [cytosol] + L-Glutamine [periplasm] -> ADP [cytosol] + L-Glutamine [cytosol] + H+ [cytosol] + Phosphate [cytosol]
   Genes: WP_027695330.1 and WP_027696740.1

81. L-glutamate transport via ABC system (periplasm) (GLUabcpp), EC 3.6.3.21
   ATP [cytosol] + H2O [cytosol] + L-Glutamate [periplasm] -> ADP [cytosol] + L-Glutamate [cytosol] + H+ [cytosol] + Phosphate [cytosol]
   Genes: WP_027696498.1 and WP_027696499.1 and WP_027696500.1 and WP_027696501.1

82. L-glutamate transport via proton symport, reversible (periplasm) (GLUt2rpp)
   L-Glutamate [periplasm] + H+ [periplasm] <-> L-Glutamate [cytosol] + H+ [cytosol]
   Genes: WP_027695460.1

83. Na+/glutamate symport (periplasm) (GLUt4pp)
   L-Glutamate [periplasm] + Sodium [periplasm] -> L-Glutamate [cytosol] + Sodium [cytosol]
   Genes: WP_027696612.1

84. Glyceraldehyde facilitated diffusion (periplasm) (GLYALDtpp)
   D-Glyceraldehyde [periplasm] <-> D-Glyceraldehyde [cytosol]
   Genes: WP_051241368.1

85. Glycine betaine transport via ABC system (periplasm) (GLYBabcpp)
   ATP [cytosol] + H2O [cytosol] + Glycine betaine [periplasm] -> ADP [cytosol] + Glycine betaine [cytosol] + H+ [cytosol] + Phosphate [cytosol]
   Genes: WP_027696622.1 and WP_027696623.1 and WP_038150053.1

86. Sn-Glycerol 2-phosphate transport via ABC system (periplasm) (GLYC2Pabcpp)
   ATP [cytosol] + H2O [cytosol] + Glycerol 2-phosphate [periplasm] -> ADP [cytosol] + Glycerol 2-phosphate [cytosol] + H+ [cytosol] + Phosphate [cytosol]

87. Glycerol-3-phosphate : phosphate antiporter (periplasm) (GLYC3Pt6pp)
   Phosphate [cytosol] + Glycerol 3-phosphate [periplasm] -> Glycerol 3-phosphate [cytosol] + Phosphate [periplasm]

88. Glycerol transport via channel (periplasm) (GLYCtpp)
   Glycerol [cytosol] <-> Glycerol [periplasm]
   Genes: WP_051241368.1 (can also be spontaneous)

89. Glycine transport in via sodium symport (periplasm) (GLYt4pp)
   Glycine [periplasm] + Sodium [periplasm] -> Glycine [cytosol] + Sodium [cytosol]
   Genes: WP_038149987.1

90. Glutathione export via ABC system (cytoplasm to periplasm) (GTHRDabc2pp)
   ATP [cytosol] + Reduced glutathione [cytosol] + H2O [cytosol] -> ADP [cytosol] + H+ [cytosol] + Phosphate [cytosol] + Reduced glutathione [periplasm]
   Genes: WP_027695894.1 or (WP_027697294.1 and WP_027697295.1)

91. Guanine transport in via proton symport (periplasm) (GUAt2pp)
   Guanine [periplasm] + H+ [periplasm] -> Guanine [cytosol] + H+ [cytosol]
   Genes: WP_027698007.1

92. H2O transport via diffusion (periplasm) (H2Otpp)
   H2O [periplasm] <-> H2O [cytosol]
   Genes: WP_027695235.1 (can also be spontaneous)

93. H2s transport (periplasm) (H2St1pp)
   Hydrogen sulfide [cytosol] -> Hydrogen sulfide [periplasm]
   Genes: none (spontaneous)

94. Hexanoate transport via proton symport, reversible (periplasm) (HEXt2rpp)
   H+ [periplasm] + Hexanoate (n-C6:0) [periplasm] <-> H+ [cytosol] + Hexanoate (n-C6:0) [cytosol]

95. L-histidine transport via ABC system (periplasm) (HISabcpp), EC 3.6.3.21
   ATP [cytosol] + H2O [cytosol] + L-Histidine [periplasm] -> ADP [cytosol] + H+ [cytosol] + L-Histidine [cytosol] + Phosphate [cytosol]
   Genes: (WP_027695330.1 and WP_027696740.1) or (WP_027696498.1 and WP_027696499.1 and WP_027696500.1 and WP_027696501.1)

96. L-homoserineserine efflux via proton symport (HOMt2pp)
   L-Homoserine [cytosol] + H+ [periplasm] -> H+ [cytosol] + L-Homoserine [periplasm]
   Genes: WP_027695880.1 or WP_027696512.1 or WP_038149686.1

97. L-isoleucine transport via ABC system (periplasm) (ILEabcpp)
   ATP [cytosol] + H2O [cytosol] + L-Isoleucine [periplasm] -> ADP [cytosol] + H+ [cytosol] + L-Isoleucine [cytosol] + Phosphate [cytosol]
   Genes: WP_027696498.1 and WP_027696499.1 and WP_027696500.1 and WP_027696501.1

98. L-isoleucine reversible transport via proton symport (periplasm) (ILEt2rpp)
   H+ [periplasm] + L-Isoleucine [periplasm] <-> H+ [cytosol] + L-Isoleucine [cytosol]
   Genes: WP_027696253.1

99. Na+/myo-inositol symporter (periplasm) (INOSTt4pp)
   Myo-Inositol [periplasm] + Sodium [periplasm] -> Myo-Inositol [cytosol] + Sodium [cytosol]
   Genes: WP_027694947.1

100. KDO(2)-lipid IV A transport via ABC system (periplasm) (K2L4Aabcpp)
   ATP [cytosol] + H2O [cytosol] + KDO(2)-lipid IV(A) [cytosol] -> ADP [cytosol] + H+ [cytosol] + Phosphate [cytosol] + KDO(2)-lipid IV(A) [periplasm]
   Genes: WP_027695894.1 or WP_027696154.1

101. L-alanyl-D-glutamate transport in via proton symport (periplasm) (LALADGLUtpp)
   L-alanine-D-glutamate [periplasm] + H+ [periplasm] -> L-alanine-D-glutamate [cytosol] + H+ [cytosol]
   Genes: WP_027696986.1

102. L-alanyl-L-glutamate transport in via proton symport (periplasm) (LALALGLUtpp)
   L-alanine-L-glutamate [periplasm] + H+ [periplasm] -> L-alanine-L-glutamate [cytosol] + H+ [cytosol]
   Genes: WP_027696986.1

103. L-leucine transport via ABC system (periplasm) (LEUabcpp)
   ATP [cytosol] + H2O [cytosol] + L-Leucine [periplasm] -> ADP [cytosol] + H+ [cytosol] + L-Leucine [cytosol] + Phosphate [cytosol]
   Genes: WP_027696498.1 and WP_027696499.1 and WP_027696500.1 and WP_027696501.1

104. L-leucine reversible transport via proton symport (periplasm) (LEUt2rpp)
   H+ [periplasm] + L-Leucine [periplasm] <-> H+ [cytosol] + L-Leucine [cytosol]
   Genes: WP_027696253.1

105. Lipoate transport via proton symport (periplasm) (LIPOt2pp)
   H+ [periplasm] + Lipoate [periplasm] -> H+ [cytosol] + Lipoate [cytosol]

106. L-Lyxose transport via proton symport (periplasm) (LYXt2pp)
   H+ [periplasm] + L-Lyxose [periplasm] -> H+ [cytosol] + L-Lyxose [cytosol]

107. Malate transport via proton symport (3 H) (periplasm) (MALt2_3pp)
   3 H+ [periplasm] + L-Malate [periplasm] -> 3 H+ [cytosol] + L-Malate [cytosol]
   Genes: WP_027697334.1 or WP_027698059.1

108. Maltose transport via ABC system (periplasm) (MALTabcpp), EC 3.6.3.19
   ATP [cytosol] + H2O [cytosol] + Maltose [periplasm] -> ADP [cytosol] + H+ [cytosol] + Maltose [cytosol] + Phosphate [cytosol]
   Genes: WP_027696572.1 and WP_027696574.1 and WP_027696575.1 and WP_083962798.1

109. Maltohexaose transport via ABC system (periplasm) (MALTHXabcpp)
   ATP [cytosol] + H2O [cytosol] + Maltohexaose [periplasm] -> ADP [cytosol] + H+ [cytosol] + Maltohexaose [cytosol] + Phosphate [cytosol]
   Genes: WP_027696572.1 and WP_027696574.1 and WP_027696575.1 and WP_083962798.1

110. Maltopentaose transport via ABC system (periplasm) (MALTPTabcpp)
   ATP [cytosol] + H2O [cytosol] + Maltopentaose [periplasm] -> ADP [cytosol] + H+ [cytosol] + Maltopentaose [cytosol] + Phosphate [cytosol]
   Genes: WP_027696572.1 and WP_027696574.1 and WP_027696575.1 and WP_083962798.1